Glycine, serine, alanine, and threonine metabolism in Rubinisphaera brasiliensis DSM 5305
Subsystem of EMBL GEMs Rubinisphaera brasiliensis DSM 5305, a genome-scale metabolic model of Rubinisphaera brasiliensis DSM 5305. It holds 4 reactions and 4 genes.
The model file names no subsystems; reactions are grouped by the subsystem or pathway that their identifiers have in BiGG, VMH, KEGG or MetaCyc, so a group may be only a fragment of its pathway.

reaction | equation | compartment | EC | gene rule | PMID
Glycine C acetyltransferase  irreversible | L-2-Amino-3-oxobutanoate + Coenzyme A => Acetyl-CoA + Glycine | cytosol | 2.3.1.37 | WP_052299380.1 | -
HSDx | L-Homoserine + Nicotinamide adenine dinucleotide <=> L-Aspartate 4-semialdehyde + H+ + Nicotinamide adenine dinucleotide - reduced | cytosol | 1.1.1.3 | WP_013627705.1 | -
L-allo-Threonine Aldolase | L-Allo-threonine => Acetaldehyde + Glycine | cytosol | 4.1.2.5 | WP_013629202.1 or WP_013629853.1 | -
Threonine aldolase | L-Threonine => Acetaldehyde + Glycine | cytosol | 4.1.2.5 | WP_013629202.1 or WP_013629853.1 | -